L-threonine degradation via propanoate pathway in Biomaibacter acetigenes

Class: Amino-acid degradation. Proteins placed by automatic annotation (unreviewed entries).

Sub-pathway: propanoate from L-threonine
Step 1 of 4: threonine ammonia-lyase (EC 4.3.1.19). Genes: D2962_00870 (A0A3G2R1K2)
  L-threonine = 2-oxobutanoate + NH4(+) [RHEA:22108]
